Protein homeostasis > ubiquitin-proteasome system > ubiquitin-fold protein conjugation > Cullin-based ubiquitylation complexes > SKP1-CUL1-FBX (SCF) E3 ubiquitin ligase complexes > F-BOX substrate adaptor activities > substrate adaptor (UFO)
Brassica oleracea, MapMan bin assignment (PLAZA 5.0)

Identifier: 19.2.2.8.1.4.1
Parent bin: Protein homeostasis > ubiquitin-proteasome system > ubiquitin-fold protein conjugation > Cullin-based ubiquitylation complexes > SKP1-CUL1-FBX (SCF) E3 ubiquitin ligase complexes > F-BOX substrate adaptor activities

Genes assigned to this bin (1):
- BolC8t48184H
